A KEGG organism pathway
Organism: Paenibacillus graminis (Prokaryotes > Bacteria > Bacilli > Paenibacillus)
The steps and any description are KEGG's general ones. This genome's genes are matched to them by orthology.

Interactions and regulation (reference wiring, genes placed by orthology)
PGRAT_24740 [iscS]/PGRAT_25275 [iscS] activates PGRAT_14390 [TST].
PGRAT_10350 [moaX] binds PGRAT_17355 [moeB].
PGRAT_10350 [moaX] activates PGRAT_10350 [moaX].
PGRAT_24740 [iscS]/PGRAT_25275 [iscS] activates PGRAT_17355 [moeB].
PGRAT_24740 [iscS]/PGRAT_25275 [iscS] activates PGRAT_24735 [thiI].

Genes
PGRAT_24740: cysteine desulfurase [K04487; EC 2.8.1.7]
PGRAT_25275: cysteine desulfurase [K04487; EC 2.8.1.7]
PGRAT_14390: 3-mercaptopyruvate sulfurtransferase [K01011; EC 2.8.1.1, 2.8.1.2]
PGRAT_25305: thiouridylase [K00566; EC 2.8.1.13]
PGRAT_16390: molybdenum cofactor biosynthesis protein
PGRAT_17940: molybdenum cofactor biosynthesis protein MoeA [K03639; EC 4.1.99.22]
PGRAT_30300: molybdenum cofactor biosynthesis protein MoeA [K03639; EC 4.1.99.22]
PGRAT_10350: molybdopterin converting factor [K21142; EC 2.8.1.12]
PGRAT_17355: thiamine biosynthesis protein ThiF [K21029; EC 2.7.7.80]
moaC (PGRAT_05905): molybdenum cofactor biosynthesis protein MoaC [K03637; EC 4.6.1.17]
PGRAT_05910: molybdenum cofactor biosynthesis protein [K03831; EC 2.7.7.75]
PGRAT_17800: molybdenum cofactor biosynthesis protein
PGRAT_24735: thiamine biosynthesis protein ThiI [K03151; EC 2.8.1.4]
PGRAT_10850: thiamine biosynthesis protein ThiS [K03154]

Name of this pathway: Sulfur relay system - Paenibacillus graminis
KEGG pathway pgm04122
Class: Genetic Information Processing > Folding, sorting and degradation

Ubiquitin and ubiquitin-like proteins (Ubls) are signalling messengers that control many cellular functions, such as cell proliferation, apoptosis, and DNA repair. It is suggested that Ub-protein modification evolved from prokaryotic sulfurtransfer systems. Molybdenum cofactor (Moco) and thiamin are sulfur-containing cofactors whose biosynthesis includes a key sulfur transfer step that uses unique sulfur carrier proteins, MoaD and ThiS. Ubiquitin, MoaD, and ThiS are all structurally related proteins whose C-termini are activated through adenylation by homologous E1-like enzymes. s2T biosynthesis may share similar chemistry with Moco and thiamin synthesis. In Saccharomyces cerevisiae, Urm1 and Uba4 function as part of a ubl protein conjugation system, though they have sequence homology to bacterial sulfur-transfer enzymes and the ability to function in sulfur transfer.
